Organism: Chloroceryle aenea. Proteins placed by automatic annotation (unreviewed entries).

Member: NADP-retinol dehydrogenase (EC 1.1.1.300). Genes: Rdh10 (CHLAEN_R09876, A0A7K9TMB6)
  all-trans-retinol + NADP(+) = all-trans-retinal + NADPH + H(+) [RHEA:25033]

Pathway: retinol metabolism (cofactor metabolism) in Chloroceryle aenea.
